ecModel_batch (Yeast-Species-GEMs, ec_Kluyveromyces_marxianus_GEM): Glutathione metabolism
Organism: Kluyveromyces marxianus
40 reactions and 25 genes.

- ATP + L-cysteine + L-glutamate => ADP + H+ + L-gamma-glutamyl-L-cysteine + phosphate in the cytoplasm. gamma-glutamylcysteine synthetase (EC 6.3.2.2), encoded by GSH1.
- ATP + L-gamma-glutamyl-L-cysteine + L-glycine + 2.1368e-05 prot_W0T717 => ADP + glutathione + H+ + phosphate in the cytoplasm. glutathione synthetase (No1), encoded by GSH2.
- glutathione + L-alanine => L-cysteinylglycine + L-gamma-glutamyl-L-alanine in the cytoplasm. g-glutamyltransferase (EC 2.3.2.2, 3.4.19.13), encoded by ECM38.
- 2 glutathione + hydrogen peroxide => glutathione disulfide + 2 H2O in the cytoplasm. glutathione peridoxase (EC 1.11.1.15, 1.11.1.9), encoded by URE2 or GPX2 or GRX1 or GRX2 or HYR1.
- glutathione disulfide + 2 H2O => 2 glutathione + hydrogen peroxide in the cytoplasm. glutathione peridoxase (reversible) (EC 1.11.1.15, 1.11.1.9), encoded by URE2 or GPX2 or GRX1 or GRX2 or HYR1.
- glutathione disulfide + H+ + NADPH => pmet_r_0481 in the cytoplasm. glutathione oxidoreductase (arm), encoded by (GRX1 and GLR1) or (GRX3 and GLR1) or (GRX2 and GLR1) or (GRX4 and GLR1).
- pmet_r_0481 + 3.0864e-07 prot_W0T8K0 => 2 glutathione + NADP(+) in the cytoplasm. glutathione oxidoreductase (No1), encoded by GLR1.
- isocitrate + NADP(+) => 2-oxoglutarate + CO2 + NADPH in the cytoplasm. isocitrate dehydrogenase (NADP) (EC 1.1.1.42), encoded by IDP2.
- 2-oxoglutarate + CO2 + NADPH => isocitrate + NADP(+) in the cytoplasm. isocitrate dehydrogenase (NADP) (reversible) (EC 1.1.1.42), encoded by IDP2.
- D-glucose 6-phosphate + NADP(+) + 3.3467e-06 prot_W0TCY6 => 6-O-phosphono-D-glucono-1,5-lactone + H+ + NADPH in the cytoplasm. glucose 6-phosphate dehydrogenase (No1), encoded by ZWF1.
- 6-phospho-D-gluconate + NADP(+) + 3.8052e-06 prot_W0T3V9 => CO2 + D-ribulose 5-phosphate + NADPH in the cytoplasm. phosphogluconate dehydrogenase (No1), encoded by GND2.
- pmet_r_0481 + 3.0864e-07 prot_W0T8K0 + 3.0864e-07 prot_W0T9T6 => 2 glutathione + NADP(+) in the cytoplasm. glutathione oxidoreductase (No2), encoded by GRX3 and GLR1.
- pmet_r_0481 + 3.0864e-07 prot_W0T8K0 + 3.0864e-07 prot_W0T2N8 => 2 glutathione + NADP(+) in the cytoplasm. glutathione oxidoreductase (No3), encoded by GRX2 and GLR1.
- isocitrate + NADP(+) => 2-oxoglutarate + CO2 + NADPH in the peroxisome. isocitrate dehydrogenase (NADP+), peroxisomal (EC 1.1.1.42), encoded by IDP3.
- H+ + ornithine => CO2 + putrescine in the cytoplasm. ornithine decarboxylase (EC 4.1.1.17), encoded by SPE1.
- putrescine + S-adenosylmethioninamine => 5'-S-methyl-5'-thioadenosine + H+ + spermidine in the cytoplasm. spermidine synthase (EC 2.5.1.16), encoded by SPE3.
- S-adenosylmethioninamine + spermidine => 5'-S-methyl-5'-thioadenosine + H+ + spermine in the cytoplasm. spermine synthase (EC 2.5.1.22), encoded by SPE4.
- glutathione disulfide [mitochondrion] + H+ [mitochondrion] + NADPH [mitochondrion] + 3.0864e-07 prot_W0T8K0 [cytoplasm] + 3.0864e-07 prot_W0TA21 [cytoplasm] => 2 glutathione [mitochondrion] + NADP(+) [mitochondrion]. glutathione oxidoreductase (No1), encoded by GRX5 and GLR1.
- isocitrate [mitochondrion] + NADP(+) [mitochondrion] + 4.7646e-06 prot_W0TEG4 [cytoplasm] => 2-oxoglutarate [mitochondrion] + CO2 [mitochondrion] + NADPH [mitochondrion]. isocitrate dehydrogenase (No1), encoded by IDP1.
- ADP + TRX1 => pmet_r_0974 in the cytoplasm. ribonucleotide reductase (arm), encoded by RNR1 or RNR3 or RNR2.
- pmet_r_0974 + 0.00095785 prot_W0TG25 => dADP + H2O + TRX1 disulphide in the cytoplasm. ribonucleotide reductase (No1), encoded by RNR1.
- pmet_r_0974 + 0.00095785 prot_W0TBL9 => dADP + H2O + TRX1 disulphide in the cytoplasm. ribonucleotide reductase (No2), encoded by RNR2.
- ADP + TRX1 => pmet_r_0975 in the nucleus. ribonucleotide reductase (arm), encoded by RNR1 or RNR3 or RNR2.
- 0.00095785 prot_W0TG25 [cytoplasm] + pmet_r_0975 [nucleus] => dADP [nucleus] + H2O [nucleus] + TRX1 disulphide [nucleus]. ribonucleotide reductase (No1), encoded by RNR1.
- 0.00095785 prot_W0TBL9 [cytoplasm] + pmet_r_0975 [nucleus] => dADP [nucleus] + H2O [nucleus] + TRX1 disulphide [nucleus]. ribonucleotide reductase (No2), encoded by RNR2.
- CDP + TRX1 => pmet_r_0976 in the cytoplasm. ribonucleotide reductase (arm), encoded by RNR1 or RNR3 or RNR2.
- 0.00095785 prot_W0TG25 + pmet_r_0976 => dCDP + H2O + TRX1 disulphide in the cytoplasm. ribonucleotide reductase (No1), encoded by RNR1.
- 0.00095785 prot_W0TBL9 + pmet_r_0976 => dCDP + H2O + TRX1 disulphide in the cytoplasm. ribonucleotide reductase (No2), encoded by RNR2.
- CDP + TRX1 => pmet_r_0977 in the nucleus. ribonucleotide reductase (arm), encoded by RNR1 or RNR3 or RNR2.
- 0.00095785 prot_W0TG25 [cytoplasm] + pmet_r_0977 [nucleus] => dCDP [nucleus] + H2O [nucleus] + TRX1 disulphide [nucleus]. ribonucleotide reductase (No1), encoded by RNR1.
- 0.00095785 prot_W0TBL9 [cytoplasm] + pmet_r_0977 [nucleus] => dCDP [nucleus] + H2O [nucleus] + TRX1 disulphide [nucleus]. ribonucleotide reductase (No2), encoded by RNR2.
- GDP + TRX1 => pmet_r_0978 in the cytoplasm. ribonucleotide reductase (arm), encoded by RNR1 or RNR3 or RNR2.
- 0.00095785 prot_W0TG25 + pmet_r_0978 => dGDP + H2O + TRX1 disulphide in the cytoplasm. ribonucleotide reductase (No1), encoded by RNR1.
- 0.00095785 prot_W0TBL9 + pmet_r_0978 => dGDP + H2O + TRX1 disulphide in the cytoplasm. ribonucleotide reductase (No2), encoded by RNR2.
- GDP + TRX1 => pmet_r_0979 in the nucleus. ribonucleotide reductase (arm), encoded by RNR1 or RNR3 or RNR2.
- 0.00095785 prot_W0TG25 [cytoplasm] + pmet_r_0979 [nucleus] => dGDP [nucleus] + H2O [nucleus] + TRX1 disulphide [nucleus]. ribonucleotide reductase (No1), encoded by RNR1.
- 0.00095785 prot_W0TBL9 [cytoplasm] + pmet_r_0979 [nucleus] => dGDP [nucleus] + H2O [nucleus] + TRX1 disulphide [nucleus]. ribonucleotide reductase (No2), encoded by RNR2.
- H+ + NADPH + TRX1 disulphide => pmet_r_1039 in the mitochondrion. thioredoxin reductase (NADPH) (arm), encoded by (TRX3 and TRR2) or (TRX3 and GLR1).
- pmet_r_1039 [mitochondrion] + 8.3417e-06 prot_W0T7A9 [cytoplasm] + 8.3417e-06 prot_W0T8A7 [cytoplasm] => NADP(+) [mitochondrion] + TRX1 [mitochondrion]. thioredoxin reductase (NADPH) (No1), encoded by TRX3 and TRR2.
- 3.0864e-07 prot_W0T8K0 [cytoplasm] + pmet_r_1039 [mitochondrion] + 3.0864e-07 prot_W0T7A9 [cytoplasm] => NADP(+) [mitochondrion] + TRX1 [mitochondrion]. thioredoxin reductase (NADPH) (No2), encoded by TRX3 and GLR1.

Genes: ECM38, GSH1, URE2, GPX2, GRX1, GRX2, HYR1, IDP2, IDP3, SPE1, SPE3, SPE4, ZWF1, GLR1, GRX3, GRX4, GRX5, GSH2, GND2, RNR1, RNR3, RNR2, TRX3, TRR2, IDP1